One subsystem of ecModel_batch (Yeast-Species-GEMs, ec_Dekkera_bruxellensis_GEM), a genome-scale metabolic model of Brettanomyces bruxellensis: 3 reactions and 3 genes.

1. g-glutamyltransferase, EC 2.3.2.2, 3.4.19.13
   glutathione + L-alanine -> L-cysteinylglycine + L-gamma-glutamyl-L-alanine  (cytoplasm)
   Genes: ECM38

2. glutamate dehydrogenase (NAD), EC 1.4.1.2
   H2O + L-glutamate + NAD -> 2-oxoglutarate + ammonium + H+ + NADH  (cytoplasm)
   Genes: GDH2

3. glutamate decarboxylase (No1)
   H+ + L-glutamate + 4.6874e-06 prot_A0A3F2Y8I8 -> CO2 + gamma-aminobutyrate  (cytoplasm)
   Genes: GAD1

Genes: ECM38, GDH2, GAD1

Subsystem: Taurine and hypotaurine metabolism